Organism: Trochodendron aralioides
Source: MapMan bin assignment (PLAZA 5.0)

Genes assigned to this bin (1):
- TAR628G1495

MapMan bin: Solute transport > carrier-mediated transport > APC superfamily > AAAP family > amino acid transporter (ANT)
Identifier: 24.2.3.4.4
Parent bin: Solute transport > carrier-mediated transport > APC superfamily > AAAP family
